Organism: Paenibacillus methanolicus. Proteins placed by automatic annotation (unreviewed entries).

Sub-pathway: D-fructose 6-phosphate from N-acetylneuraminate
Step 3 of 5: N-acylglucosamine-6-phosphate 2-epimerase (EC 5.1.3.9). Genes: nanE (BCM02_105362, A0A5S5C5V7)
  an N-acyl-D-glucosamine 6-phosphate = an N-acyl-D-mannosamine 6-phosphate [RHEA:23932]
Step 5 of 5: glucosamine-6-phosphate deaminase (EC 3.5.99.6). Genes: nagB (BCM02_110103, A0A5S5BZP0)
  alpha-D-glucosamine 6-phosphate + H2O = beta-D-fructose 6-phosphate + NH4(+) [RHEA:12172]

Pathway: N-acetylneuraminate degradation (amino-sugar metabolism) in Paenibacillus methanolicus.
